Organism: Bordetella genomosp. 7. Proteins placed by automatic annotation (unreviewed entries).

Sub-pathway: L-glutamate from L-proline
Step 2 of 2: L-glutamate gamma-semialdehyde dehydrogenase (EC 1.2.1.88). Genes: CAL19_05525 (A0A261RJ41)
  L-glutamate 5-semialdehyde + NAD(+) + H2O = L-glutamate + NADH + 2 H(+) [RHEA:30235]
Step 2 of 2: L-glutamate gamma-semialdehyde dehydrogenase (EC 1.2.1.88); proline dehydrogenase (EC 1.5.5.2). Genes: putA (CAL19_09455, A0A261RCI9)
  L-glutamate 5-semialdehyde + NAD(+) + H2O = L-glutamate + NADH + 2 H(+) [RHEA:30235]
  L-proline + a quinone = (S)-1-pyrroline-5-carboxylate + a quinol + H(+) [RHEA:23784]

Pathway: L-proline degradation into L-glutamate (amino-acid degradation) in Bordetella genomosp. 7.
